Pyrimidine metabolism in Flavobacterium frigidarium
Subsystem of Flavobacterium_frigidarium_S25_bc21_testmultiplegenomes (TheMEMOLab/SalmonMicrobialGenomeAtlas_SMGA), a genome-scale metabolic model of Flavobacterium frigidarium. It holds 54 reactions and 32 genes.
The model file names no subsystems; reactions are grouped by the subsystem or pathway that their identifiers have in BiGG, VMH, KEGG or MetaCyc, so a group may be only a fragment of its pathway.

1. ATP 2 deoxy 5 hydroxymethylcytidine 5 diphosphate phosphotransferase (R_rxn00107), EC 2.7.4.6
   ATP + 2do5hmc5dp → ADP + 2do5hmc5tp  (cytosol)
   Genes: Flavobacterium_frigidarium_S25_bc21__testmultiplegenomes.RAST.CDS.772

2. ATP UDP phosphotransferase (R_rxn00117), EC 2.7.4.6
   ATP + UDP ⇌ ADP + UTP  (cytosol)
   Genes: Flavobacterium_frigidarium_S25_bc21__testmultiplegenomes.RAST.CDS.772

3. UTP cytidine 5 phosphotransferase (R_rxn00368), EC 2.7.1.48
   UTP + Cytidine → H+ + UDP + CMP  (cytosol)
   Genes: Flavobacterium_frigidarium_S25_bc21__testmultiplegenomes.RAST.CDS.2433

4. UTP ammonia ligase ADP forming (R_rxn00410), EC 6.3.4.2
   ATP + Ammonium + UTP → 2 H+ + ADP + Phosphate + CTP  (cytosol)
   Genes: Flavobacterium_frigidarium_S25_bc21__testmultiplegenomes.RAST.CDS.778

5. CTP diphosphohydrolase diphosphate forming (R_rxn00367), EC 3.6.1.-, 3.6.1.65, 3.6.1.8
   H2O + CTP → 2 H+ + Diphosphate + CMP  (cytosol)
   Genes: Flavobacterium_frigidarium_S25_bc21__testmultiplegenomes.RAST.CDS.2754

6. ATP CDP phosphotransferase (R_rxn00409), EC 2.7.4.6
   ATP + CDP ⇌ ADP + CTP  (cytosol)
   Genes: Flavobacterium_frigidarium_S25_bc21__testmultiplegenomes.RAST.CDS.772

7. UTP L glutamine amido ligase ADP forming (R_rxn00412), EC 6.3.4.2
   ATP + H2O + L-Glutamine + UTP → 2 H+ + ADP + Phosphate + L-Glutamate + CTP  (cytosol)
   Genes: Flavobacterium_frigidarium_S25_bc21__testmultiplegenomes.RAST.CDS.778

8. Uridine triphosphate pyrophosphohydrolase (R_rxn00463), EC 3.6.1.19, 3.6.1.8
   H2O + UTP → 2 H+ + Diphosphate + UMP  (cytosol)
   Genes: Flavobacterium_frigidarium_S25_bc21__testmultiplegenomes.RAST.CDS.2754

9. ATP UMP phosphotransferase (R_rxn00119), EC 2.7.4.14, 2.7.4.22, 2.7.4.4
   ATP + H+ + UMP ⇌ ADP + UDP  (cytosol)
   Genes: Flavobacterium_frigidarium_S25_bc21__testmultiplegenomes.RAST.CDS.1986

10. Uridine 5 monophosphate phosphohydrolase (R_rxn00708), EC 3.1.3.5
   H2O + UMP → Phosphate + Uridine  (cytosol)
   Genes: Flavobacterium_frigidarium_S25_bc21__testmultiplegenomes.RAST.CDS.1431 or (Flavobacterium_frigidarium_S25_bc21__testmultiplegenomes.RAST.CDS.2869 or Flavobacterium_frigidarium_S25_bc21__testmultiplegenomes.RAST.CDS.2870) or Flavobacterium_frigidarium_S25_bc21__testmultiplegenomes.RAST.CDS.1275

11. ATP uridine 5 phosphotransferase (R_rxn00709), EC 2.7.1.48
   ATP + Uridine → H+ + ADP + UMP  (cytosol)
   Genes: Flavobacterium_frigidarium_S25_bc21__testmultiplegenomes.RAST.CDS.2433

12. ITP uridine 5 phosphotransferase (R_rxn00715), EC 2.7.1.48
   ITP + Uridine ⇌ H+ + UMP + IDP  (cytosol)
   Genes: Flavobacterium_frigidarium_S25_bc21__testmultiplegenomes.RAST.CDS.2433

13. ITP cytidine 5 phosphotransferase (R_rxn00707), EC 2.7.1.48
   Cytidine + ITP ⇌ H+ + CMP + IDP  (cytosol)
   Genes: Flavobacterium_frigidarium_S25_bc21__testmultiplegenomes.RAST.CDS.2433

14. dATP uridine 5 phosphotransferase (R_rxn01129), EC 2.7.1.48
   Uridine + DATP ⇌ H+ + UMP + DADP  (cytosol)
   Genes: Flavobacterium_frigidarium_S25_bc21__testmultiplegenomes.RAST.CDS.2433

15. dATP cytidine 5 phosphotransferase (R_rxn01128), EC 2.7.1.48
   Cytidine + DATP ⇌ H+ + CMP + DADP  (cytosol)
   Genes: Flavobacterium_frigidarium_S25_bc21__testmultiplegenomes.RAST.CDS.2433

16. dGTP uridine 5 phosphotransferase (R_rxn01370), EC 2.7.1.48
   Uridine + DGTP ⇌ H+ + UMP + DGDP  (cytosol)
   Genes: Flavobacterium_frigidarium_S25_bc21__testmultiplegenomes.RAST.CDS.2433

17. dGTP cytidine 5 phosphotransferase (R_rxn01510), EC 2.7.1.48
   Cytidine + DGTP ⇌ H+ + CMP + DGDP  (cytosol)
   Genes: Flavobacterium_frigidarium_S25_bc21__testmultiplegenomes.RAST.CDS.2433

18. dCTP uridine 5 phosphotransferase (R_rxn01674), EC 2.7.1.48
   Uridine + DCTP ⇌ H+ + UMP + DCDP  (cytosol)
   Genes: Flavobacterium_frigidarium_S25_bc21__testmultiplegenomes.RAST.CDS.2433

19. ATP dCMP phosphotransferase (R_rxn01219), EC 2.7.4.14, 2.7.4.25
   ATP + H+ + DCMP ⇌ ADP + DCDP  (cytosol)
   Genes: Flavobacterium_frigidarium_S25_bc21__testmultiplegenomes.RAST.CDS.3221

20. ATP dCDP phosphotransferase (R_rxn01673), EC 2.7.4.6
   ATP + DCDP ⇌ ADP + DCTP  (cytosol)
   Genes: Flavobacterium_frigidarium_S25_bc21__testmultiplegenomes.RAST.CDS.772

21. dCTP cytidine 5 phosphotransferase (R_rxn01705), EC 2.7.1.48
   Cytidine + DCTP ⇌ H+ + CMP + DCDP  (cytosol)
   Genes: Flavobacterium_frigidarium_S25_bc21__testmultiplegenomes.RAST.CDS.2433

22. dUTP uridine 5 phosphotransferase (R_rxn01679), EC 2.7.1.48
   Uridine + DUTP ⇌ H+ + UMP + DUDP  (cytosol)
   Genes: Flavobacterium_frigidarium_S25_bc21__testmultiplegenomes.RAST.CDS.2433

23. ATP dUDP phosphotransferase (R_rxn01678), EC 2.7.4.6
   ATP + DUDP ⇌ ADP + DUTP  (cytosol)
   Genes: Flavobacterium_frigidarium_S25_bc21__testmultiplegenomes.RAST.CDS.772

24. dUTP nucleotidohydrolase (R_rxn01519), EC 3.6.1.19, 3.6.1.23
   H2O + DUTP → 2 H+ + Diphosphate + DUMP  (cytosol)
   Genes: Flavobacterium_frigidarium_S25_bc21__testmultiplegenomes.RAST.CDS.1731

25. 5 10 Methylenetetrahydrofolate dUMP C methyltransferase (R_rxn01520), EC 2.1.1.45
   5,10-Methylenetetrahydrofolate + DUMP → 7,8-Dihydrofolate + DTMP  (cytosol)
   Genes: Flavobacterium_frigidarium_S25_bc21__testmultiplegenomes.RAST.CDS.1252

26. Thymidylate 5 phosphohydrolase (R_rxn01145), EC 3.1.3.35, 3.1.3.5
   H2O + DTMP → Phosphate + Thymidine  (cytosol)
   Genes: Flavobacterium_frigidarium_S25_bc21__testmultiplegenomes.RAST.CDS.1431 or (Flavobacterium_frigidarium_S25_bc21__testmultiplegenomes.RAST.CDS.2869 or Flavobacterium_frigidarium_S25_bc21__testmultiplegenomes.RAST.CDS.2870) or Flavobacterium_frigidarium_S25_bc21__testmultiplegenomes.RAST.CDS.1275

27. ATP thymidine 5 phosphotransferase (R_rxn01143), EC 2.7.1.21
   ATP + Thymidine → H+ + ADP + DTMP  (cytosol)
   Genes: Flavobacterium_frigidarium_S25_bc21__testmultiplegenomes.RAST.CDS.1973

28. ATP dTMP phosphotransferase (R_rxn01513), EC 2.7.4.12, 2.7.4.13, 2.7.4.9
   ATP + H+ + DTMP → ADP + DTDP  (cytosol)
   Genes: unknown gene

29. ATP dTDP phosphotransferase (R_rxn01512), EC 2.7.4.6
   ATP + DTDP ⇌ ADP + DTTP  (cytosol)
   Genes: Flavobacterium_frigidarium_S25_bc21__testmultiplegenomes.RAST.CDS.772

30. dTTP cytidine 5 phosphotransferase (R_rxn01515), EC 2.7.1.48
   Cytidine + DTTP → H+ + CMP + DTDP  (cytosol)
   Genes: Flavobacterium_frigidarium_S25_bc21__testmultiplegenomes.RAST.CDS.2433

31. dTTP uridine 5 phosphotransferase (R_rxn01516), EC 2.7.1.48
   Uridine + DTTP → H+ + UMP + DTDP  (cytosol)
   Genes: Flavobacterium_frigidarium_S25_bc21__testmultiplegenomes.RAST.CDS.2433

32. 2 Deoxyuridine 5 monophosphate phosphohydrolase (R_rxn01521), EC 3.1.3.5
   H2O + DUMP → Phosphate + Deoxyuridine  (cytosol)
   Genes: Flavobacterium_frigidarium_S25_bc21__testmultiplegenomes.RAST.CDS.1275 or Flavobacterium_frigidarium_S25_bc21__testmultiplegenomes.RAST.CDS.1275 or (Flavobacterium_frigidarium_S25_bc21__testmultiplegenomes.RAST.CDS.2869 or Flavobacterium_frigidarium_S25_bc21__testmultiplegenomes.RAST.CDS.2870) or Flavobacterium_frigidarium_S25_bc21__testmultiplegenomes.RAST.CDS.1431

33. ATP deoxyuridine 5 phosphotransferase (R_rxn01518), EC 2.7.1.21
   ATP + Deoxyuridine → H+ + ADP + DUMP  (cytosol)
   Genes: Flavobacterium_frigidarium_S25_bc21__testmultiplegenomes.RAST.CDS.1973

34. deoxyuridine orthophosphate 2 deoxy D ribosyltransferase (R_rxn01799), EC 2.4.2.1, 2.4.2.23, 2.4.2.3
   Phosphate + Deoxyuridine ⇌ Uracil + 2-Deoxy-D-ribose 1-phosphate  (cytosol)
   Genes: Flavobacterium_frigidarium_S25_bc21__testmultiplegenomes.RAST.CDS.986 or Flavobacterium_frigidarium_S25_bc21__testmultiplegenomes.RAST.CDS.3291

35. UMP diphosphate phospho alpha D ribosyltransferase (R_rxn00711), EC 2.4.2.9
   5-Phospho-alpha-D-ribose 1-diphosphate + Uracil → H+ + Diphosphate + UMP  (cytosol)
   Genes: Flavobacterium_frigidarium_S25_bc21__testmultiplegenomes.RAST.CDS.1708 and Flavobacterium_frigidarium_S25_bc21__testmultiplegenomes.RAST.CDS.3204

36. dUTP cytidine 5 phosphotransferase (R_rxn01706), EC 2.7.1.48
   Cytidine + DUTP ⇌ H+ + CMP + DUDP  (cytosol)
   Genes: Flavobacterium_frigidarium_S25_bc21__testmultiplegenomes.RAST.CDS.2433

37. UTP uridine 5 phosphotransferase (R_rxn00712), EC 2.7.1.48
   UTP + Uridine → H+ + UDP + UMP  (cytosol)
   Genes: Flavobacterium_frigidarium_S25_bc21__testmultiplegenomes.RAST.CDS.2433

38. GTP uridine 5 phosphotransferase (R_rxn00713), EC 2.7.1.48
   GTP + Uridine → H+ + UMP + GDP  (cytosol)
   Genes: Flavobacterium_frigidarium_S25_bc21__testmultiplegenomes.RAST.CDS.2433

39. Cytidine 5 monophosphate phosphohydrolase (R_rxn00363), EC 3.1.3.5, 3.1.3.91
   H2O + CMP → Phosphate + Cytidine  (cytosol)
   Genes: Flavobacterium_frigidarium_S25_bc21__testmultiplegenomes.RAST.CDS.1431 or (Flavobacterium_frigidarium_S25_bc21__testmultiplegenomes.RAST.CDS.2869 or Flavobacterium_frigidarium_S25_bc21__testmultiplegenomes.RAST.CDS.2870) or Flavobacterium_frigidarium_S25_bc21__testmultiplegenomes.RAST.CDS.1275

40. ATP cytidine 5 phosphotransferase (R_rxn00365), EC 2.7.1.-, 2.7.1.213, 2.7.1.48
   ATP + Cytidine → H+ + ADP + CMP  (cytosol)
   Genes: Flavobacterium_frigidarium_S25_bc21__testmultiplegenomes.RAST.CDS.2433

41. GTP cytidine 5 phosphotransferase (R_rxn00369), EC 2.7.1.-, 2.7.1.48
   GTP + Cytidine → H+ + GDP + CMP  (cytosol)
   Genes: Flavobacterium_frigidarium_S25_bc21__testmultiplegenomes.RAST.CDS.2433

42. Cytidine aminohydrolase (R_rxn01368), EC 3.5.4.5
   H2O + H+ + Cytidine → Ammonium + Uridine  (cytosol)
   Genes: Flavobacterium_frigidarium_S25_bc21__testmultiplegenomes.RAST.CDS.1180

43. ATP CMP phosphotransferase (R_rxn00364), EC 2.7.4.14, 2.7.4.25
   ATP + H+ + CMP ⇌ ADP + CDP  (cytosol)
   Genes: Flavobacterium_frigidarium_S25_bc21__testmultiplegenomes.RAST.CDS.3221

44. 2 Deoxycytidine diphosphate oxidized thioredoxin 2 oxidoreductase (R_rxn06076), EC 1.17.4.1
   CDP + Reduced thioredoxin → H2O + DCDP + Oxidized thioredoxin  (cytosol)
   Genes: Flavobacterium_frigidarium_S25_bc21__testmultiplegenomes.RAST.CDS.2042 or Flavobacterium_frigidarium_S25_bc21__testmultiplegenomes.RAST.CDS.2043

45. NADPH oxidized thioredoxin oxidoreductase (R_rxn05289), EC 1.6.4.5, 1.8.1.9
   H+ + NADPH + Oxidized thioredoxin ⇌ NADP+ + Reduced thioredoxin  (cytosol)
   Genes: Flavobacterium_frigidarium_S25_bc21__testmultiplegenomes.RAST.CDS.2026 or Flavobacterium_frigidarium_S25_bc21__testmultiplegenomes.RAST.CDS.1225 or Flavobacterium_frigidarium_S25_bc21__testmultiplegenomes.RAST.CDS.960 or Flavobacterium_frigidarium_S25_bc21__testmultiplegenomes.RAST.CDS.2796

46. 2 Deoxyuridine 5 diphosphate oxidized thioredoxin 2 oxidoreductase (R_rxn06075), EC 1.17.4.1
   UDP + Reduced thioredoxin → H2O + DUDP + Oxidized thioredoxin  (cytosol)
   Genes: Flavobacterium_frigidarium_S25_bc21__testmultiplegenomes.RAST.CDS.2042 or Flavobacterium_frigidarium_S25_bc21__testmultiplegenomes.RAST.CDS.2043

47. hydrogen carbonate L glutamine amido ligase ADP forming carbamate phosphorylating (R_rxn00414), EC 6.3.5.5
   2 ATP + H2O + L-Glutamine + Bicarbonate → 2 H+ + 2 ADP + Phosphate + L-Glutamate + Carbamoyl phosphate  (cytosol)
   Genes: Flavobacterium_frigidarium_S25_bc21__testmultiplegenomes.RAST.CDS.912 and Flavobacterium_frigidarium_S25_bc21__testmultiplegenomes.RAST.CDS.1097

48. carbamoyl phosphate L aspartate carbamoyltransferase (R_rxn01018), EC 2.1.3.2
   Carbamoyl phosphate + L-Aspartate → H+ + Phosphate + N-Carbamoyl-L-aspartate  (cytosol)
   Genes: Flavobacterium_frigidarium_S25_bc21__testmultiplegenomes.RAST.CDS.3205

49. S dihydroorotate amidohydrolase (R_rxn01465), EC 3.5.2.3
   H2O + dhor_S ⇌ H+ + N-Carbamoyl-L-aspartate  (cytosol)
   Genes: Flavobacterium_frigidarium_S25_bc21__testmultiplegenomes.RAST.CDS.1999 or Flavobacterium_frigidarium_S25_bc21__testmultiplegenomes.RAST.CDS.2693

50. dCMP aminohydrolase (R_rxn01217), EC 3.5.4.12
   H2O + H+ + DCMP → Ammonium + DUMP  (cytosol)
   Genes: Flavobacterium_frigidarium_S25_bc21__testmultiplegenomes.RAST.CDS.2036

51. 2 Deoxycytidine 5 monophosphate phosphohydrolase (R_rxn01218), EC 3.1.3.-, 3.1.3.5
   H2O + DCMP → Phosphate + Deoxycytidine  (cytosol)
   Genes: Flavobacterium_frigidarium_S25_bc21__testmultiplegenomes.RAST.CDS.1275 or (Flavobacterium_frigidarium_S25_bc21__testmultiplegenomes.RAST.CDS.2869 or Flavobacterium_frigidarium_S25_bc21__testmultiplegenomes.RAST.CDS.2870) or Flavobacterium_frigidarium_S25_bc21__testmultiplegenomes.RAST.CDS.1431

52. Deoxycytidine aminohydrolase (R_rxn01800), EC 3.5.4.14, 3.5.4.5
   H2O + H+ + Deoxycytidine → Ammonium + Deoxyuridine  (cytosol)
   Genes: Flavobacterium_frigidarium_S25_bc21__testmultiplegenomes.RAST.CDS.1180

53. Orotidine 5 phosphate diphosphate phospho alpha D ribosyl transferase (R_rxn01362), EC 2.4.2.10
   5-Phospho-alpha-D-ribose 1-diphosphate + Orotate → H+ + Diphosphate + Orotidine 5'-phosphate  (cytosol)
   Genes: Flavobacterium_frigidarium_S25_bc21__testmultiplegenomes.RAST.CDS.2784

54. orotidine 5 phosphate carboxy lyase UMP forming (R_rxn00710), EC 4.1.1.23
   H+ + Orotidine 5'-phosphate → CO2 + UMP  (cytosol)
   Genes: Flavobacterium_frigidarium_S25_bc21__testmultiplegenomes.RAST.CDS.820

Genes: Flavobacterium_frigidarium_S25_bc21__testmultiplegenomes.RAST.CDS.772, Flavobacterium_frigidarium_S25_bc21__testmultiplegenomes.RAST.CDS.1986, Flavobacterium_frigidarium_S25_bc21__testmultiplegenomes.RAST.CDS.1431, Flavobacterium_frigidarium_S25_bc21__testmultiplegenomes.RAST.CDS.2869, Flavobacterium_frigidarium_S25_bc21__testmultiplegenomes.RAST.CDS.2870, Flavobacterium_frigidarium_S25_bc21__testmultiplegenomes.RAST.CDS.1275, Flavobacterium_frigidarium_S25_bc21__testmultiplegenomes.RAST.CDS.3221, Flavobacterium_frigidarium_S25_bc21__testmultiplegenomes.RAST.CDS.2433, Flavobacterium_frigidarium_S25_bc21__testmultiplegenomes.RAST.CDS.2754, Flavobacterium_frigidarium_S25_bc21__testmultiplegenomes.RAST.CDS.778, Flavobacterium_frigidarium_S25_bc21__testmultiplegenomes.RAST.CDS.912, Flavobacterium_frigidarium_S25_bc21__testmultiplegenomes.RAST.CDS.1097, Flavobacterium_frigidarium_S25_bc21__testmultiplegenomes.RAST.CDS.820, Flavobacterium_frigidarium_S25_bc21__testmultiplegenomes.RAST.CDS.1708, Flavobacterium_frigidarium_S25_bc21__testmultiplegenomes.RAST.CDS.3204, Flavobacterium_frigidarium_S25_bc21__testmultiplegenomes.RAST.CDS.3205, Flavobacterium_frigidarium_S25_bc21__testmultiplegenomes.RAST.CDS.1973, Flavobacterium_frigidarium_S25_bc21__testmultiplegenomes.RAST.CDS.2036, Flavobacterium_frigidarium_S25_bc21__testmultiplegenomes.RAST.CDS.2784, Flavobacterium_frigidarium_S25_bc21__testmultiplegenomes.RAST.CDS.1180, Flavobacterium_frigidarium_S25_bc21__testmultiplegenomes.RAST.CDS.1999, Flavobacterium_frigidarium_S25_bc21__testmultiplegenomes.RAST.CDS.2693, Flavobacterium_frigidarium_S25_bc21__testmultiplegenomes.RAST.CDS.1731, Flavobacterium_frigidarium_S25_bc21__testmultiplegenomes.RAST.CDS.1252, Flavobacterium_frigidarium_S25_bc21__testmultiplegenomes.RAST.CDS.986, Flavobacterium_frigidarium_S25_bc21__testmultiplegenomes.RAST.CDS.3291, Flavobacterium_frigidarium_S25_bc21__testmultiplegenomes.RAST.CDS.2026, Flavobacterium_frigidarium_S25_bc21__testmultiplegenomes.RAST.CDS.1225, Flavobacterium_frigidarium_S25_bc21__testmultiplegenomes.RAST.CDS.960, Flavobacterium_frigidarium_S25_bc21__testmultiplegenomes.RAST.CDS.2796, Flavobacterium_frigidarium_S25_bc21__testmultiplegenomes.RAST.CDS.2042, Flavobacterium_frigidarium_S25_bc21__testmultiplegenomes.RAST.CDS.2043